Organism: Kosakonia cowanii JCM 10956 = DSM 18146. Proteins placed by automatic annotation (unreviewed entries).

Sub-pathway: 1-deoxy-D-xylulose 5-phosphate from D-glyceraldehyde 3-phosphate and pyruvate
Step 1 of 1: 1-deoxy-D-xylulose-5-phosphate synthase (EC 2.2.1.7). Genes: dxs (BWI95_11015, A0A807LJ74)
  D-glyceraldehyde 3-phosphate + pyruvate + H(+) = 1-deoxy-D-xylulose 5-phosphate + CO2 [RHEA:12605]

Pathway: 1-deoxy-D-xylulose 5-phosphate biosynthesis (metabolic intermediate biosynthesis) in Kosakonia cowanii JCM 10956 = DSM 18146.
